L-methionine biosynthesis via de novo pathway in Methanobacterium congolense

Class: Amino-acid biosynthesis. Proteins placed by automatic annotation (unreviewed entries).

Sub-pathway: L-homoserine from L-aspartate
Step 1 of 3: aspartate kinase (EC 2.7.2.4). Genes: lysC (MCBB_0757, A0A1D3L181)
  L-aspartate + ATP = 4-phospho-L-aspartate + ADP [RHEA:23776]
Step 2 of 3: aspartate-semialdehyde dehydrogenase (EC 1.2.1.11). Genes: asd 3 (MCBB_0761, A0A1D3L0Y9)
  L-aspartate 4-semialdehyde + phosphate + NADP(+) = 4-phospho-L-aspartate + NADPH + H(+) [RHEA:24284]

Sub-pathway: O-acetyl-L-homoserine from L-homoserine
Step 1 of 1: homoserine O-acetyltransferase (EC 2.3.1.31). Genes: metX1 (MCBB_1047, A0A1D3L1Y1)
  L-homoserine + acetyl-CoA = O-acetyl-L-homoserine + CoA [RHEA:13701]

Not placed at a step:
Other members. Genes: hom1 (MCBB_1075, A0A1D3L1T0), hom3 (MCBB_2084, A0A1D3L4T1)
